One subsystem of Path2Models BMID000000140345, a genome-scale metabolic model of Meleagris gallopavo: 1 reaction and 3 genes.
The model assigns no subsystems; reactions are grouped by the KEGG pathway of their KEGG reaction, so a group may be only a fragment of its pathway. Arrows are two-way because the pipeline did not curate directions.

1. (S)-3-Hydroxybutanoyl-CoA hydro-lyase, EC 4.2.1.-, 4.2.1.116, 4.2.1.17, 4.2.1.55
   H2O + crotonoyl-CoA(4-) <=> (S)-3-hydroxybutanoyl-CoA(4-)  (intracellular)
   Genes: ECHS1 or HADHA or EHHADH

Genes: ECHS1, HADHA, EHHADH

Subsystem: Aminobenzoate degradation